Gap junction - Gymnogyps californianus (California condor)
KEGG pathway gcl04540
Organism: Gymnogyps californianus (California condor) (Eukaryotes > Animals > Birds > Accipitriformes)
Genes are placed on KEGG's reference pathway by orthology. The organism may not use every step.
Class: Cellular Processes > Cellular community - eukaryotes

Gap junctions contain intercellular channels that allow direct communication between the cytosolic compartments of adjacent cells. Each gap junction channel is formed by docking of two 'hemichannels', each containing six connexins, contributed by each neighboring cell. These channels permit the direct transfer of small molecules including ions, amino acids, nucleotides, second messengers and other metabolites between adjacent cells. Gap junctional communication is essential for many physiological events, including embryonic development, electrical coupling, metabolic transport, apoptosis, and tissue homeostasis. Communication through Gap Junction is sensitive to a variety of stimuli, including changes in the level of intracellular Ca2+, pH, transjunctional applied voltage and phosphorylation/dephosphorylation processes. This figure represents the possible activation routes of different protein kinases involved in Cx43 and Cx36 phosphorylation.

[Interactions and regulation (reference wiring, genes placed by orthology)]
  LPAR1 is linked to 1-Acyl-sn-glycerol 3-phosphate (relation type not given).
  LPAR1 activates GNAI1/127021445 [GNAI]/127026358 [GNAI].
  GNAI1/127021445 [GNAI]/127026358 [GNAI] activates HRAS/KRAS/NRAS.
  HRAS/KRAS/NRAS activates RAF1.
  RAF1 activates MAP2K1/MAP2K2.
  MAP2K1/MAP2K2 activates MAPK1.
  MAPK1 inhibits GJA1/GJD2 by phosphorylation.
  GJA1/GJD2 binds GJA1/GJD2 and TJP1.
  GJA1 binds GJA1.
  EGF group (EGF, PDGFA, PDGFB, PDGFC, PDGFD) activates EGFR/PDGFRA/PDGFRB.
  EGFR/PDGFRA/PDGFRB activates GRB2 and SRC.
  GRB2 activates SOS1/SOS2.
  SOS1/SOS2 activates HRAS/KRAS/NRAS.
  SRC activates MAP3K2.
  SRC acts indirectly on GJA1/GJD2.
  MAP3K2 activates MAP2K5.
  CSNK1D activates GJA1 by phosphorylation.
  GJA1 binds 127012944 [TUBA] group (127012944 [TUBA], 127012949 [TUBA], 127016297 [TUBA], 127017065 [TUBA], 127018153 [TUBA], 127019912 [TUBA], 127026170 [TUBA], 127029055 [TUBA], 127029062 [TUBA]) and TUBB6 group (TUBB6, TUBB3, TUBB1, TUBB4B, 127013060 [TUBB], 127013202 [TUBB]).
  ADRB1 is linked to L-Noradrenaline (relation type not given).
  ADRB1 activates GNAS.
  GNAS activates ADCY1 group (ADCY1, ADCY2, ADCY3, ADCY5, ADCY7, ADCY8, ADCY9).
  ADCY1 group is linked to PRKACB via 3',5'-Cyclic AMP.
  PRKACB acts indirectly on GJA1/GJD2.
  CDK1 inhibits GJA1/GJD2 by phosphorylation.
  DRD1 is linked to Dopamine (relation type not given).
  DRD1 activates GNAS.
  DRD2 is linked to Dopamine (relation type not given).
  DRD2 activates GNAI1/127021445 [GNAI]/127026358 [GNAI].
  GNAI1/127021445 [GNAI]/127026358 [GNAI] inhibits ADCY1 group.
  HTR2C/HTR2A/HTR2B is linked to Serotonin (relation type not given).
  HTR2C/HTR2A/HTR2B activates GNAQ/GNA11/127029276 [GNAQ].
  GNAQ/GNA11/127029276 [GNAQ] activates PLCB1/PLCB4/PLCB2.
  PLCB1/PLCB4/PLCB2 is linked to PRKCA/PRKCB via Diacylglycerol.
  PLCB1/PLCB4/PLCB2 is linked to ITPR1/ITPR2/ITPR3 via D-myo-Inositol 1,4,5-trisphosphate.
  PRKCA/PRKCB acts indirectly on GJA1/GJD2.
  ITPR1/ITPR2/ITPR3 is linked to PRKCA/PRKCB via Calcium cation.
  GRM1/GRM5 is linked to L-Glutamate (relation type not given).
  GRM1/GRM5 activates GNAQ/GNA11/127029276 [GNAQ].
  GUCY1A1 group (GUCY1A1, GUCY1A2, GUCY1B1, 127020173 [GUCY1B]) is linked to PRKG1/PRKG2 via 3',5'-Cyclic GMP.
  GUCY1A1 group is linked to Nitric oxide (relation type not given).
  PRKG1/PRKG2 acts indirectly on GJA1/GJD2.

[Genes]
  GJA1 (127014257): gap junction alpha-1 protein [K07372]
  GJD2 (127017127): gap junction delta-2 protein [K07373]
  LPAR1 (127027299): lysophosphatidic acid receptor 1 isoform X1 [K04289]
  GNAI1 (127013240): guanine nucleotide-binding protein G(i) subunit alpha-1 [K04630]
  127021445: guanine nucleotide-binding protein G(i) subunit alpha-2 [K04630]
  127026358: guanine nucleotide-binding protein G(i) subunit alpha-3 [K04630]
  PDGFA (127022335): platelet-derived growth factor subunit A isoform X1 [K04359]
  PDGFB (127029754): platelet-derived growth factor subunit B [K17386]
  PDGFC (127015740): platelet-derived growth factor C [K05450]
  PDGFD (127023694): platelet-derived growth factor D isoform X1 [K05450]
  EGF (127015786): pro-epidermal growth factor [K04357]
  PDGFRA (127015473): platelet-derived growth factor receptor alpha [K04363; EC 2.7.10.1]
  PDGFRB (127021839): platelet-derived growth factor receptor beta [K05089; EC 2.7.10.1]
  EGFR (127029897): epidermal growth factor receptor isoform X1 [K04361; EC 2.7.10.1]
  GRB2 (127024217): growth factor receptor-bound protein 2 [K04364]
  SOS1 (127014152): son of sevenless homolog 1 isoform X1 [K03099]
  SOS2 (127016829): son of sevenless homolog 2 isoform X1 [K03099]
  HRAS (127016479): GTPase HRas [K02833]
  KRAS (127028489): GTPase KRas isoform X1 [K07827]
  NRAS (127026157): GTPase NRas [K07828]
  RAF1 (127021590): RAF proto-oncogene serine/threonine-protein kinase isoform X1 [K04366; EC 2.7.11.1]
  MAP2K1 (127020580): dual specificity mitogen-activated protein kinase kinase 1 [K04368; EC 2.7.12.2]
  MAP2K2 (127025478): dual specificity mitogen-activated protein kinase kinase 2 [K04369; EC 2.7.12.2]
  MAPK1 (127022713): mitogen-activated protein kinase 1 [K04371; EC 2.7.11.24]
  SRC (127023201): proto-oncogene tyrosine-protein kinase Src [K05704; EC 2.7.10.2]
  MAP3K2 (127018205): mitogen-activated protein kinase kinase kinase 2 isoform X1 [K04420; EC 2.7.11.25]
  MAP2K5 (127020448): dual specificity mitogen-activated protein kinase kinase 5 isoform X1 [K04463; EC 2.7.12.2]
  127012944: tubulin alpha-4 chain [K07374]
  127012949: tubulin alpha-4 chain-like [K07374]
  127016297: tubulin alpha-3 chain [K07374]
  127017065: tubulin alpha-3 chain-like isoform X1 [K07374]
  127018153: tubulin alpha-5 chain [K07374]
  127019912: tubulin alpha-3 chain isoform X1 [K07374]
  127026170: tubulin alpha-8 chain [K07374]
  127029055: tubulin alpha-8 chain-like [K07374]
  127029062: LOW QUALITY PROTEIN: tubulin alpha chain-like [K07374]
  127013060: tubulin beta-1 chain isoform X1 [K07375]
  127013202: LOW QUALITY PROTEIN: tubulin beta-2 chain-like [K07375]
  TUBB6 (127013507): tubulin beta-6 chain isoform X1 [K07375]
  TUBB3 (127020947): tubulin beta-3 chain isoform X1 [K07375]
  TUBB1 (127023117): tubulin beta-1 chain isoform X1 [K07375]
  TUBB4B (127023540): tubulin beta-4B chain isoform X1 [K07375]
  CSNK1D (127024222): casein kinase I isoform X1 [K08959; EC 2.7.11.1]
  CDK1 (127017727): cyclin-dependent kinase 1 [K02087; EC 2.7.11.22, 2.7.11.23]
  TJP1 (127020867): tight junction protein ZO-1 isoform X1 [K05701]
  ADRB1 (127017757): beta-1 adrenergic receptor [K04141]
  DRD1 (127022056): D(1A) dopamine receptor [K04144]
  GNAS (127023118): guanine nucleotide-binding protein G(s) subunit alpha isoform X1 [K04632]
  DRD2 (127025859): D(2) dopamine receptor isoform X1 [K04145]
  ADCY1 (127013036): adenylate cyclase type 1 [K08041; EC 4.6.1.1]
  ADCY2 (127012822): adenylate cyclase type 2 [K08042; EC 4.6.1.1]
  ADCY3 (127014701): adenylate cyclase type 3 isoform X1 [K08043; EC 4.6.1.1]
  ADCY5 (127018137): adenylate cyclase type 5 [K08045; EC 4.6.1.1]
  ADCY7 (127021006): adenylate cyclase type 7 [K08047; EC 4.6.1.1]
  ADCY8 (127013867): LOW QUALITY PROTEIN: adenylate cyclase type 8 [K08048; EC 4.6.1.1]
  ADCY9 (127022660): adenylate cyclase type 9 [K08049; EC 4.6.1.1]
  PRKACB (127019058): cAMP-dependent protein kinase catalytic subunit beta isoform X1 [K04345; EC 2.7.11.11]
  HTR2C (127019646): 5-hydroxytryptamine receptor 2C [K04157]
  HTR2A (127019903): 5-hydroxytryptamine receptor 2A [K04157]
  HTR2B (127019923): 5-hydroxytryptamine receptor 2B isoform X1 [K04157]
  GRM1 (127014508): LOW QUALITY PROTEIN: metabotropic glutamate receptor 1 [K04603]
  GRM5 (127018121): metabotropic glutamate receptor 5 isoform X1 [K04604]
  GNA11 (127025653): guanine nucleotide-binding protein subunit alpha-11 [K04635]
  GNAQ (127027113): guanine nucleotide-binding protein G(q) subunit alpha [K04634]
  127029276: guanine nucleotide-binding protein G(q) subunit alpha-like [K04634]
  PLCB1 (127014099): 1-phosphatidylinositol 4,5-bisphosphate phosphodiesterase beta-1 [K05858; EC 3.1.4.11]
  PLCB4 (127014298): 1-phosphatidylinositol 4,5-bisphosphate phosphodiesterase beta-4 [K05858; EC 3.1.4.11]
  PLCB2 (127016387): 1-phosphatidylinositol 4,5-bisphosphate phosphodiesterase beta-2 [K05858; EC 3.1.4.11]
  ITPR1 (127021758): inositol 1,4,5-trisphosphate receptor type 1 [K04958]
  ITPR2 (127029777): inositol 1,4,5-trisphosphate receptor type 2 [K04959]
  ITPR3 (127026155): LOW QUALITY PROTEIN: inositol 1,4,5-trisphosphate receptor type 3 [K04960]
  PRKCA (127024139): LOW QUALITY PROTEIN: protein kinase C alpha type [K02677; EC 2.7.11.13]
  PRKCB (127022394): protein kinase C beta type isoform X1 [K19662; EC 2.7.11.13]
  GUCY1A1 (127016108): guanylate cyclase soluble subunit alpha-1 isoform X1 [K12318; EC 4.6.1.2]
  GUCY1A2 (127022000): guanylate cyclase soluble subunit alpha-2 [K12318; EC 4.6.1.2]
  GUCY1B1 (127015579): guanylate cyclase soluble subunit beta-1 isoform X1 [K12319; EC 4.6.1.2]
  127020173: guanylate cyclase soluble subunit beta-2-like [K12319; EC 4.6.1.2]
  PRKG1 (127017515): cGMP-dependent protein kinase 1 isoform X1 [K07376; EC 2.7.11.12]
  PRKG2 (127015633): cGMP-dependent protein kinase 2 [K19477; EC 2.7.11.12]

[Compounds on the reference map, across all species]
L-Glutamate; Calcium cation; Diacylglycerol; Nitric oxide; L-Noradrenaline; 3',5'-Cyclic AMP; 1-Acyl-sn-glycerol 3-phosphate; Serotonin; 3',5'-Cyclic GMP; D-myo-Inositol 1,4,5-trisphosphate; Dopamine

[Related pathways]
  MAPK signaling pathway; Calcium signaling pathway; Cytokine-cytokine receptor interaction; Phosphatidylinositol signaling system; Neuroactive ligand-receptor interaction
